Organism: Daucus carota
Source: MapMan bin assignment (PLAZA 5.0)

Genes assigned to this bin (2):
- DCAR_001011
- DCAR_011493

MapMan bin: Protein biosynthesis > mRNA quality control > Exon Junction complex (EJC) > peripheral components > component ACINUS
Identifier: 17.3.1.2.4
Parent bin: Protein biosynthesis > mRNA quality control > Exon Junction complex (EJC) > peripheral components
